MapMan bin: Protein homeostasis > autophagy > phagophore expansion > ATG8-phosphatidylethanolamine conjugation system > ATG8-maturation peptidase (ATG4)
Species: Zostera marina
Database: MapMan bin assignment (PLAZA 5.0)
Identifier: 19.3.3.4.2
Parent bin: Protein homeostasis > autophagy > phagophore expansion > ATG8-phosphatidylethanolamine conjugation system

Genes assigned to this bin (3):
- Zosma01g05270
- Zosma05g34200
- Zosma04g23210
